Organism: Amborella trichopoda

Inferred computationally, by protein orthology, from the curated rice pathway; names of forms and residue numbers follow that pathway's proteins.

Steps (the source gives no order; links and order are inferred where one step's product is used by another):

Reaction 1: Expression of RCN1
Outputs: LOC18426927
Compartment: nucleoplasm
Followed by: step 2

Reaction 2: Translocation of RCN1
Equation: LOC18426927 [nucleoplasm] → LOC18426927 [cytosol]

Reaction 3: Expression of ABF1
Outputs: LOC18441219
Compartment: nucleoplasm

Reaction 4: Translocation of RCN:14-3-3 tetramer
Equation: RCN:14-3-3 tetramer [cytosol] → RCN:14-3-3 tetramer [nucleoplasm]
Where:
  RCN:14-3-3 tetramer = complex of 2 Ghost homologue of GF14C, 2 LOC18426927

Participating genes (2): LOC18426927, LOC18441219

Pathway: Severe drought
Plant Reactome R-ATR-9928831

Part of: Flowering under drought stress